Phosphatidylglycerol biosynthesis in Haplochromis burtoni

Class: Phospholipid metabolism. Proteins placed by automatic annotation (unreviewed entries).

Sub-pathway: phosphatidylglycerol from CDP-diacylglycerol
Step 1 of 2: CDP-diacylglycerol--glycerol-3-phosphate 1-phosphatidyltransferase (EC 2.7.8.5). Genes: ENSHBUG00000000306.1 (A0A3Q2VDY7)
  a CDP-1,2-diacyl-sn-glycerol + sn-glycerol 3-phosphate = a 1,2-diacyl-sn-glycero-3-phospho-(1'-sn-glycero-3'-phosphate) + CMP + H(+) [RHEA:12593]
